Clusters of the STRING functional association network
Organism: Aspergillus nidulans FGSC A4

Cytidine deaminase-like, and Pyrimidine deoxyribonucleoside triphosphate metabolic process: ANIA_08213, ANIA_07028, ANIA_05155, ANIA_11146, ANIA_09471, ANIA_08214, ANIA_07996, ANIA_07429, galA, ANIA_04093, ANIA_00271
Cytidine deaminase-like, and dTTP metabolic process: ANIA_05155, ANIA_11146, ANIA_09471, ANIA_07996, ANIA_04093
Queuine tRNA-ribosyltransferase, and dUMP metabolic process: ANIA_08213, ANIA_07028, ANIA_08214, ANIA_07429, ANIA_00271
Ferrous iron transmembrane transporter activity, and IMP salvage: ANIA_03690, ANIA_06993, ANIA_07246, ANIA_04990, ANIA_01115
Mixed, incl. Folic acid-containing compound metabolic process, and Lysine catabolism: ANIA_10747, ANIA_10745, ANIA_03870, ANIA_08188, ANIA_08655, ANIA_08634, ANIA_07564, ANIA_10901, ANIA_11021, ANIA_08346, ANIA_05738, ANIA_03058, ANIA_02998, ANIA_11366, ANIA_10033, ANIA_10012, ANIA_01342, ANIA_01198, ANIA_00506, ANIA_11290, ANIA_08123, hemA, ANIA_09103, ANIA_08657, ANIA_08656, ANIA_08654, ANIA_08584, ANIA_08525, ANIA_08497, ANIA_08446, ANIA_08422, ANIA_08215, ANIA_07023, ANIA_06108, ANIA_06032, ANIA_05883, ANIA_05859, ANIA_05426, ANIA_04979, ANIA_04975, ANIA_04776, ANIA_04384, ANIA_04305, ANIA_03840, inpF, ANIA_03405, ANIA_03197, ANIA_02786, ANIA_02785, ANIA_02780, ANIA_02504, ANIA_02230, ANIA_01826, ANIA_01825, ANIA_01524, ANIA_01074, ANIA_00403, ANIA_00394, ANIA_00174
Mixed, incl. Folic acid-containing compound metabolic process, and Glycine, serine and threonine metabolism: ANIA_10747, ANIA_10745, ANIA_08188, ANIA_08655, ANIA_08634, ANIA_07564, ANIA_10901, ANIA_05738, ANIA_03058, ANIA_02998, ANIA_11366, ANIA_10033, ANIA_10012, ANIA_01342, ANIA_01198, ANIA_00506, ANIA_11290, ANIA_08123, hemA, ANIA_09103, ANIA_08657, ANIA_08656, ANIA_08654, ANIA_08525, ANIA_08446, ANIA_08215, ANIA_07023, ANIA_06108, ANIA_06032, ANIA_05883, ANIA_05859, ANIA_05426, ANIA_04979, ANIA_04975, ANIA_04776, ANIA_04384, ANIA_04305, ANIA_03840, inpF, ANIA_03405, ANIA_03197, ANIA_02786, ANIA_02785, ANIA_02780, ANIA_02504, ANIA_02230, ANIA_01524, ANIA_01074, ANIA_00403, ANIA_00394, ANIA_00174
Folic acid-containing compound metabolic process, and Glycine, serine and threonine metabolism: ANIA_10747, ANIA_10745, ANIA_08188, ANIA_07564, ANIA_10901, ANIA_05738, ANIA_03058, ANIA_02998, ANIA_10012, ANIA_01342, ANIA_01198, hemA, ANIA_08657, ANIA_08654, ANIA_08215, ANIA_07023, ANIA_06108, ANIA_06032, ANIA_05883, ANIA_05426, ANIA_04979, ANIA_04975, ANIA_04776, ANIA_04384, ANIA_04305, ANIA_03840, inpF, ANIA_02786, ANIA_02504, ANIA_02230, ANIA_01524, ANIA_01074, ANIA_00174
Folic acid-containing compound metabolic process, and Glycine degradation: ANIA_10747, ANIA_10745, ANIA_08188, ANIA_10901, ANIA_05738, ANIA_03058, ANIA_02998, ANIA_10012, ANIA_01198, ANIA_08215, ANIA_07023, ANIA_06108, ANIA_06032, ANIA_05883, ANIA_04979, ANIA_04776, ANIA_04384, ANIA_04305, ANIA_03840, inpF, ANIA_02504, ANIA_02230, ANIA_01524, ANIA_01074
One carbon pool by folate, and Glycine decarboxylation via glycine cleavage system: ANIA_10747, ANIA_10745, ANIA_10901, ANIA_05738, ANIA_03058, ANIA_02998, ANIA_10012, ANIA_01198, ANIA_08215, ANIA_05883, ANIA_04776, ANIA_04305, inpF, ANIA_01524, ANIA_01074
Tetrahydrofolate interconversion, and Glycine degradation: ANIA_10901, ANIA_03058, ANIA_02998, ANIA_01198, ANIA_08215, ANIA_05883, ANIA_01524, ANIA_01074
Mixed, incl. Serine binding, and dTMP metabolic process: ANIA_10745, ANIA_10012, ANIA_04776, ANIA_04305, inpF
Folic acid-containing compound biosynthetic process: ANIA_08188, ANIA_06108, ANIA_06032, ANIA_04979, ANIA_04384, ANIA_03840
Low specificity L-threonine aldolase, and N-succinyltransferase activity: ANIA_07564, ANIA_01342, hemA, ANIA_05426, ANIA_00174
TP53 Regulates Transcription of Genes Involved in Cytochrome C Release, and Sarcosine oxidase activity: ANIA_08634, ANIA_10033, ANIA_11290, ANIA_08123, ANIA_09103, ANIA_08446, ANIA_05859, ANIA_03405, ANIA_02785, ANIA_02780, ANIA_00403, ANIA_00394
MTOX family, and TP53 Regulates Transcription of Genes Involved in Cytochrome C Release: ANIA_11290, ANIA_08123, ANIA_08446, ANIA_05859, ANIA_03405, ANIA_02780
Sulfide oxidation, and Stress-response A/B barrel domain-containing protein HS1/DABB1-like: ANIA_03870, ANIA_08346, ANIA_08584, ANIA_01826, ANIA_01825
Mixed, incl. 60Kd inner membrane protein, and Endoplasmic reticulum vesicle transporter: ANIA_08229, ANIA_01204, ANIA_09356, ANIA_07679, ANIA_07187, ANIA_06577, ANIA_06522, ANIA_05724, ANIA_02738, ANIA_00302
60Kd inner membrane protein, and Mitochondrial tRNA wobble uridine modification: ANIA_08229, ANIA_06577, ANIA_06522, ANIA_05724, ANIA_00302
Mixed, incl. ACT domain, and Oxalate metabolic process: cht, ANIA_04577, aciA, ANIA_03563, ANIA_00495
Cysteine metabolic process, and Sulfur metabolism: ANIA_04443, ANIA_10950, ANIA_03456, ANIA_10400, ANIA_10395, ANIA_11168, ANIA_01446, ANIA_00094, ANIA_10168, cysD, cysB, sA, met3, ANIA_09191, ANIA_08058, ANIA_08004, ANIA_07600, ANIA_07313, ANIA_07113, metG, ANIA_07034, ANIA_06835, ANIA_06648, ANIA_05838, ANIA_05820, ANIA_05019, ANIA_03378, ANIA_02664, ANIA_02184, AN1769, ANIA_01752, ANIA_01744, cysF, ANIA_01263, ANIA_01222, ANIA_00681, cprA, ANIA_00183, sD, metE
Cysteine metabolic process, and Sulfur metabolism: ANIA_04443, ANIA_03456, ANIA_10400, ANIA_10395, ANIA_11168, ANIA_01446, ANIA_00094, ANIA_10168, cysD, cysB, sA, met3, ANIA_09191, ANIA_08058, ANIA_07600, ANIA_07313, ANIA_07113, metG, ANIA_07034, ANIA_06648, ANIA_05820, ANIA_05019, ANIA_03378, AN1769, ANIA_01752, cysF, ANIA_01263, ANIA_01222, ANIA_00681, ANIA_00183, sD, metE
Sulfur metabolism, and Cysteine formation from homocysteine: ANIA_04443, ANIA_03456, ANIA_10395, ANIA_11168, ANIA_01446, cysD, cysB, sA, met3, ANIA_09191, ANIA_08058, ANIA_07600, metG, ANIA_07034, ANIA_06648, ANIA_05820, ANIA_05019, ANIA_03378, AN1769, ANIA_01752, cysF, ANIA_01263, ANIA_01222, ANIA_00681, ANIA_00183, sD, metE
Cysteine formation from homocysteine, and Cysteine synthase activity: ANIA_04443, ANIA_03456, ANIA_01446, cysD, cysB, metG, ANIA_05820, ANIA_03378, cysF, ANIA_01263, ANIA_01222
Cys/Met metabolism, pyridoxal phosphate-dependent enzyme, and Cysteine synthase activity: ANIA_03456, cysD, cysB, metG, cysF
tRNA aminoacylation, and Beta-grasp domain superfamily: ANIA_05807, ANIA_06488, ANIA_06253, ANIA_04086, ANIA_10474, ANIA_10475, ANIA_03865, ANIA_08224, ANIA_11125, ANIA_08832, ANIA_08800, ANIA_10393, ANIA_10353, ANIA_03073, ANIA_10195, ANIA_01710, ANIA_00046, ANIA_00692, ANIA_10170, ANIA_01201, ANIA_00490, phyB, nempA, ala1, AN9400, ANIA_09157, ANIA_08867, ANIA_08653, ANIA_08148, ANIA_07519, ANIA_07361, ANIA_07019, ANIA_06599, ANIA_06526, ANIA_06368, ANIA_05662, ANIA_05390, ANIA_04550, ANIA_04004, ANIA_03844, ANIA_03824, ANIA_03702, ANIA_02150, ANIA_01913, ANIA_01709, ANIA_01380, ANIA_00936, ANIA_00705, ANIA_00428, ANIA_00314, ANIA_00057, ANIA_00040
Sulfur metabolism: ANIA_10395, sA, met3, ANIA_09191, ANIA_08058, ANIA_07600, ANIA_07034, AN1769, ANIA_01752, ANIA_00183, sD, metE
Sulfite reductase activity, and Phosphoadenosine phosphosulphate reductase: ANIA_10395, sA, ANIA_08058, ANIA_07600, ANIA_01752
tRNA aminoacylation: ANIA_05807, ANIA_06488, ANIA_06253, ANIA_04086, ANIA_10474, ANIA_10475, ANIA_03865, ANIA_08224, ANIA_11125, ANIA_08800, ANIA_10393, ANIA_10353, ANIA_03073, ANIA_10195, ANIA_01710, ANIA_00046, ANIA_01201, ANIA_00490, nempA, AN9400, ANIA_09157, ANIA_08867, ANIA_08653, ANIA_08148, ANIA_07519, ANIA_07361, ANIA_07019, ANIA_06526, ANIA_06368, ANIA_05662, ANIA_04550, ANIA_04004, ANIA_03844, ANIA_03824, ANIA_03702, ANIA_02150, ANIA_01913, ANIA_01709, ANIA_01380, ANIA_00936, ANIA_00705, ANIA_00428, ANIA_00314, ANIA_00057, ANIA_00040
Adenylyl-sulfate kinase, and 3(2),5 -bisphosphate nucleotidase HAL2: met3, ANIA_07034, AN1769, ANIA_00183, sD
tRNA aminoacylation: ANIA_06488, ANIA_06253, ANIA_04086, ANIA_10474, ANIA_10475, ANIA_03865, ANIA_08224, ANIA_11125, ANIA_08800, ANIA_10393, ANIA_10353, ANIA_03073, ANIA_10195, ANIA_01710, ANIA_00046, ANIA_01201, nempA, AN9400, ANIA_09157, ANIA_08867, ANIA_08653, ANIA_08148, ANIA_07361, ANIA_06526, ANIA_06368, ANIA_04550, ANIA_03844, ANIA_03824, ANIA_03702, ANIA_02150, ANIA_01913, ANIA_01709, ANIA_01380, ANIA_00705, ANIA_00428, ANIA_00314, ANIA_00057, ANIA_00040
Mixed, incl. Prosthetic group metabolic process, and Reactive nitrogen species metabolic process: ANIA_10746, ANIA_06729, ANIA_04268, ANIA_04120, ANIA_00947, ANIA_07463, ANIA_01181, ANIA_00399, ANIA_03778, uba4, crnA, niiA, niaD, ANIA_09307, ANIA_09162, ANIA_09038, ANIA_08449, ANIA_08158, ANIA_07169, ANIA_05314, ANIA_03942, ANIA_03798, ANIA_02778, ANIA_00700, hxB, cnxH, cnxG
Mixed, incl. Nitrate metabolic process, and Positive regulation of alcohol biosynthetic process: ANIA_10746, ANIA_06729, ANIA_04268, ANIA_04120, ANIA_07463, ANIA_01181, ANIA_00399, crnA, niiA, niaD, ANIA_09162, ANIA_08449, ANIA_03798, ANIA_02778, ANIA_00700
Nitrogen metabolism: ANIA_04268, ANIA_04120, ANIA_07463, ANIA_01181, ANIA_00399, crnA, niiA, niaD, ANIA_09162, ANIA_08449
tRNA aminoacylation for protein translation: ANIA_06488, ANIA_06253, ANIA_04086, ANIA_10474, ANIA_10475, ANIA_03865, ANIA_08224, ANIA_08800, ANIA_10393, ANIA_10353, ANIA_10195, ANIA_01710, ANIA_00046, ANIA_01201, ANIA_09157, ANIA_08867, ANIA_07361, ANIA_06526, ANIA_06368, ANIA_04550, ANIA_03844, ANIA_03824, ANIA_03702, ANIA_02150, ANIA_01913, ANIA_01709, ANIA_01380, ANIA_00705, ANIA_00428, ANIA_00314, ANIA_00057
Nitrate assimilation: ANIA_00399, crnA, niiA, niaD, ANIA_08449
MOSC, N-terminal beta barrel, and OPT oligopeptide transporter protein: ANIA_10746, ANIA_06729, ANIA_03798, ANIA_02778, ANIA_00700
tRNA aminoacylation for protein translation: ANIA_06488, ANIA_10474, ANIA_10475, ANIA_03865, ANIA_08224, ANIA_08800, ANIA_10393, ANIA_10353, ANIA_10195, ANIA_00046, ANIA_01201, ANIA_09157, ANIA_08867, ANIA_07361, ANIA_06526, ANIA_06368, ANIA_03844, ANIA_03702, ANIA_02150, ANIA_01913, ANIA_01709, ANIA_01380, ANIA_00705, ANIA_00428, ANIA_00057
Prosthetic group metabolic process: ANIA_00947, ANIA_03778, ANIA_09307, ANIA_09038, ANIA_05314, hxB, cnxH
Iron-sulfur cluster assembly, and Heme metabolic process: ANIA_06645, ANIA_06710, ANIA_05953, ANIA_10455, ANIA_03686, ANIA_04780, ANIA_10584, ANIA_10591, ANIA_05130, ANIA_05671, ANIA_02733, ANIA_10237, ANIA_02052, ANIA_01528, ANIA_00121, cfd1, AN9486, ANIA_09069, dre2, ANIA_07752, tpc1, ANIA_07567, ANIA_07257, ANIA_06885, biA, ANIA_06643, ANIA_06272, ANIA_05732, ANIA_05596, atm1, ANIA_04781, ANIA_04774, ANIA_04655, ANIA_04517, ANIA_04304, ANIA_03920, AN3663, nar1, ANIA_02508, tah18, nbp35, ANIA_01986, ANIA_01947, ANIA_01469, ANIA_01407, ANIA_01403, cia1, ANIA_00447
Iron-sulfur cluster assembly, and Heme metabolic process: ANIA_06645, ANIA_06710, ANIA_05953, ANIA_10455, ANIA_03686, ANIA_10584, ANIA_10591, ANIA_05130, ANIA_05671, ANIA_02733, ANIA_10237, ANIA_02052, ANIA_01528, ANIA_00121, cfd1, ANIA_09069, dre2, ANIA_07752, ANIA_07567, ANIA_07257, ANIA_06885, biA, ANIA_06643, ANIA_06272, ANIA_05596, atm1, ANIA_04774, ANIA_04655, ANIA_04517, ANIA_04304, ANIA_03920, AN3663, nar1, ANIA_02508, tah18, nbp35, ANIA_01986, ANIA_01947, ANIA_01469, ANIA_01407, ANIA_01403, cia1, ANIA_00447
